Pathway: Virion - Hepatitis viruses - Eulemur rufifrons (Bennett's brown lemur)
KEGG pathway eruf03272
Organism: Eulemur rufifrons (Bennett's brown lemur) (Eukaryotes > Animals > Mammals > Primates)
Projected from a reference pathway through KEGG orthologs, so not all of it need apply to this organism.
Only part of this genome's gene assignments is listed here.
Class: Genetic Information Processing > Information processing in viruses

## Genes
  DPP4 (138385840): dipeptidyl-peptidase 4 [K01278; EC 3.4.14.5]
  EGFR (138377172): epidermal growth factor receptor [K04361; EC 2.7.10.1]
  CLDN12 (138377117): claudin [K06087]
  CLDN2 (138377790): claudin [K06087]
  CLDN34 (138379056): claudin [K06087]
  CLDN10 (138382607): claudin [K06087]
  CLDN25 (138383816): claudin [K06087]
  CLDN8 (138386140): claudin [K06087]
  CLDN17 (138386141): claudin [K06087]
  CLDN16 (138386402): claudin [K06087]
  CLDN1 (138386404): claudin [K06087]
  CLDN11 (138386495): claudin [K06087]
  CLDN18 (138386654): claudin [K06087]
  CLDN14 (138387834): claudin [K06087]
  CLDN19 (138389437): claudin [K06087]
  CLDN7 (138392489): claudin [K06087]
  CLDN23 (138393760): claudin [K06087]
  CLDN3 (138394182): claudin [K06087]
  CLDN15 (138394285): claudin [K06087]
  CLDN4 (138394372): claudin [K06087]
  CLDN6 (138394523): claudin [K06087]
  CLDN9 (138394577): claudin [K06087]
  CLDN20 (138396050): claudin [K06087]
  138398596: claudin [K06087]
  138398961: claudin [K06087]
  CLDN5 (138401896): claudin [K06087]
  OCLN (138398091): occludin [K06088]
  HSPG2 (138390499): basement membrane-specific heparan sulfate proteoglycan core protein [K06255]
  CD63 (138397611): CD63 antigen [K06497]
  CD81 (138385431): CD81 antigen [K06508]
  LAMP2 (138379066): lysosomal-associated membrane protein 1/2 [K06528]
  LAMP1 (138383019): lysosomal-associated membrane protein 1/2 [K06528]
  TSG101 (138384279): ESCRT-I complex subunit TSG101 [K12183]
  138378950: charged multivesicular body protein 1 [K12197]
  CHMP1A (138379628): charged multivesicular body protein 1 [K12197]
  CHMP1B (138383416): charged multivesicular body protein 1 [K12197]
  SCARB1 (138401569): scavenger receptor class B, member 1 [K13885]
  CHMP7 (138393722): charged multivesicular body protein 7 [K15053]
  IST1 (138373951): vacuolar protein sorting-associated protein IST1 [K19476]
  TGOLN2 (138400035): trans-Golgi network integral membrane protein [K27870]
